Organism: Horticoccus luteus. Proteins placed by automatic annotation (unreviewed entries).

Sub-pathway: D-xylulose 5-phosphate from L-arabinose (bacterial route)
Step 1 of 3: L-arabinose isomerase (EC 5.3.1.4). Genes: araA (K0B96_01765, A0A8F9TWN8)
  beta-L-arabinopyranose = L-ribulose [RHEA:14821]

Pathway: L-arabinose degradation via L-ribulose (carbohydrate degradation) in Horticoccus luteus.
